# Glycolysis / Gluconeogenesis - Acidocella sp. MX-AZ03
KEGG pathway acim00010
Organism: Acidocella sp. MX-AZ03 (Prokaryotes > Bacteria > Alphaproteobacteria > Acidocella)
Derived from the reference map by orthology, which does not show that the pathway is active here.
Class: Metabolism > Carbohydrate metabolism

[Pyruvate oxidation, pyruvate => acetyl-CoA (module M00307, complete in this genome)]
(1) Pyruvate + Thiamin diphosphate => 2-(alpha-Hydroxyethyl)thiamine diphosphate. Pyruvate + Thiamin diphosphate <=> 2-(alpha-Hydroxyethyl)thiamine diphosphate + CO2 (R00014, EC 1.2.4.1). Catalysed by pyruvate dehydrogenase E1 component subunit alpha: pdhA (GT370_08185); pyruvate dehydrogenase E1 component subunit beta: GT370_08190.
(2) 2-(alpha-Hydroxyethyl)thiamine diphosphate + Enzyme N6-(lipoyl)lysine <=> [Dihydrolipoyllysine-residue acetyltransferase] S-acetyldihydrolipoyllysine + Thiamin diphosphate (R03270, EC 1.2.4.1). Catalysed by pyruvate dehydrogenase E1 component subunit alpha: pdhA; pyruvate dehydrogenase E1 component subunit beta: GT370_08190.
(3) [Dihydrolipoyllysine-residue acetyltransferase] S-acetyldihydrolipoyllysine <=> Acetyl-CoA + Enzyme N6-(dihydrolipoyl)lysine. Acetyl-CoA + Enzyme N6-(dihydrolipoyl)lysine <=> CoA + [Dihydrolipoyllysine-residue acetyltransferase] S-acetyldihydrolipoyllysine (R02569, EC 2.3.1.12). Catalysed by pyruvate dehydrogenase E2 component (dihydrolipoyllysine-residue acetyltransferase): GT370_08195.
- Alternative to steps 1-3: Pyruvate => Acetyl-CoA. Pyruvate + CoA + NAD+ <=> Acetyl-CoA + CO2 + NADH + H+ (R00209, EC 1.2.1.104). Catalysed by pyruvate dehydrogenase E1 component subunit alpha: pdhA; pyruvate dehydrogenase E1 component subunit beta: GT370_08190; dihydrolipoyl dehydrogenase: lpdA (GT370_02695); pyruvate dehydrogenase E2 component (dihydrolipoyllysine-residue acetyltransferase): GT370_08195.
(4) Enzyme N6-(dihydrolipoyl)lysine <=> Enzyme N6-(lipoyl)lysine. Enzyme N6-(dihydrolipoyl)lysine + NAD+ <=> Enzyme N6-(lipoyl)lysine + NADH + H+ (R07618, EC 1.8.1.4). Catalysed by dihydrolipoyl dehydrogenase: lpdA.

[Glycolysis (Embden-Meyerhof pathway), glucose => pyruvate (module M00001, partly present)]
(1) alpha-D-Glucose => alpha-D-Glucose 6-phosphate. Polyphosphate + alpha-D-Glucose <=> Polyphosphate + alpha-D-Glucose 6-phosphate (R02189, EC 2.7.1.63). Catalysed by polyphosphate glucokinase: GT370_03015.
(2) alpha-D-Glucose 6-phosphate <=> D-Fructose 6-phosphate. Reaction R13199. No gene is listed for this step.
(3) D-Fructose 6-phosphate => D-Fructose 1,6-bisphosphate. Reaction R00756 or R05805. No gene is listed for this step.
(4) D-Fructose 1,6-bisphosphate <=> Glycerone phosphate + D-Glyceraldehyde 3-phosphate (R01068, EC 4.1.2.13). Catalysed by fructose-bisphosphate aldolase, class I: GT370_02080.
(5) Glycerone phosphate <=> D-Glyceraldehyde 3-phosphate. D-Glyceraldehyde 3-phosphate <=> Glycerone phosphate (R01015, EC 5.3.1.1). Catalysed by triosephosphate isomerase (TIM): tpiA (GT370_11345).
(6) D-Glyceraldehyde 3-phosphate <=> 3-Phospho-D-glyceroyl phosphate. Reaction R01061 or R01063. No gene is listed for this step.
(7) 3-Phospho-D-glyceroyl phosphate <=> 3-Phospho-D-glycerate. Reaction R01512. No gene is listed for this step.
(8) 3-Phospho-D-glycerate <=> 2-Phospho-D-glycerate. 2-Phospho-D-glycerate <=> 3-Phospho-D-glycerate (R01518, EC 5.4.2.12). Catalysed by 2,3-bisphosphoglycerate-independent phosphoglycerate mutase: gpmI (GT370_06815).
(9) 2-Phospho-D-glycerate <=> Phosphoenolpyruvate. 2-Phospho-D-glycerate <=> Phosphoenolpyruvate + H2O (R00658, EC 4.2.1.11). Catalysed by enolase 1/2/3: eno (GT370_01750).
(10) Phosphoenolpyruvate => Pyruvate. ATP + Pyruvate <=> ADP + Phosphoenolpyruvate (R00200, EC 2.7.1.40). Catalysed by pyruvate kinase: pyk (GT370_11755).

[Further reactions]
- Oxaloacetate => Phosphoenolpyruvate. ATP + Oxaloacetate <=> ADP + Phosphoenolpyruvate + CO2 (R00341, EC 4.1.1.49). Catalysed by phosphoenolpyruvate carboxykinase (ATP): GT370_14580.
- alpha-D-Glucose <=> beta-D-Glucose (R01602, EC 5.1.3.3). Catalysed by aldose 1-epimerase: GT370_05275.
- beta-D-Glucose => beta-D-Glucose 6-phosphate. Polyphosphate + beta-D-Glucose <=> Polyphosphate + beta-D-Glucose 6-phosphate (R02187, EC 2.7.1.63). Catalysed by polyphosphate glucokinase: GT370_03015.
- Acetaldehyde <=> Acetate. Acetaldehyde + NAD+ + H2O <=> Acetate + NADH + H+ (R00710, EC 1.2.1.3). Catalysed by aldehyde dehydrogenase (NAD+): GT370_10775, GT370_20390.
- Acetaldehyde <=> Acetate. Acetaldehyde + NADP+ + H2O <=> Acetate + NADPH + H+ (R00711, EC 1.2.1.-). Catalysed by aldehyde dehydrogenase: GT370_15985.
- Ethanol <=> Acetaldehyde. Ethanol + NADP+ <=> Acetaldehyde + NADPH + H+ (R00746, EC 1.1.1.2). Catalysed by alcohol dehydrogenase (NADP+): GT370_04445.
- Ethanol <=> Acetaldehyde. Ethanol + NAD+ <=> Acetaldehyde + NADH + H+ (R00754, EC 1.1.1.1). Catalysed by S-(hydroxymethyl)glutathione dehydrogenase / alcohol dehydrogenase: GT370_19870; alcohol dehydrogenase, propanol-preferring: adhP (GT370_19705).
- Ethanol <=> Acetaldehyde. Ethanol + 2 Ferricytochrome c <=> 2 Ferrocytochrome c + Acetaldehyde + 2 H+ (R05198, EC 1.1.2.8). Catalysed by alcohol dehydrogenase (cytochrome c): GT370_15995.

[Modules complete in this genome]
- Pyruvate oxidation, pyruvate => acetyl-CoA (M00307)
